Glyoxylate and dicarboxylate metabolism in Klebsiella michiganensis 10 5242
Subsystem of AGORA2 Klebsiella michiganensis 10 5242, a genome-scale metabolic model of Klebsiella michiganensis 10 5242, version 2.01. It holds 13 reactions and 22 genes.
Reactions are grouped by the subsystem they have in other AGORA2 strains.

1. Formate Dehydrogenase (FDH), EC 1.2.1.2
   Formate + NAD+ => CO2 + NADH  (cytoplasm)
   Genes: Klebsiella_michiganensis_10_5242__.RAST.CDS.1595 or Klebsiella_michiganensis_10_5242__.RAST.CDS.1592 or Klebsiella_michiganensis_10_5242__.RAST.CDS.1593 or Klebsiella_michiganensis_10_5242__.RAST.CDS.1594 or Klebsiella_michiganensis_10_5242__.RAST.CDS.1623 or Klebsiella_michiganensis_10_5242__.RAST.CDS.1621 or Klebsiella_michiganensis_10_5242__.RAST.CDS.4483 or Klebsiella_michiganensis_10_5242__.RAST.CDS.2593 or Klebsiella_michiganensis_10_5242__.RAST.CDS.4484 or Klebsiella_michiganensis_10_5242__.RAST.CDS.4481 or Klebsiella_michiganensis_10_5242__.RAST.CDS.2591 or Klebsiella_michiganensis_10_5242__.RAST.CDS.2592 or Klebsiella_michiganensis_10_5242__.RAST.CDS.4482 or Klebsiella_michiganensis_10_5242__.RAST.CDS.4485

2. Glyoxylate synthase, reversible (GLXS), EC 2.3.3.9
   CoA + H+ + L-malate <=> Acetyl-CoA + glyoxylate + H2O  (cytoplasm)
   Genes: Klebsiella_michiganensis_10_5242__.RAST.CDS.4705

3. Glyoxylate Oxidase (GLXO1)
   glyoxylate + H2O + NAD+ => 2 H+ + NADH + oxalate(2-)  (cytoplasm)
   Genes: Klebsiella_michiganensis_10_5242__.RAST.CDS.3156 or Klebsiella_michiganensis_10_5242__.RAST.CDS.3567

4. Ketohexokinase (D-Xylulose) (KHK2), EC 2.7.1.5
   ATP + D-xylulose => ADP + H+ + D-Xylulose 1-phosphate  (cytoplasm)

5. D-Fructose 1-Phosphate D-Glyceraldehyde-3-Phosphate-Lyase (FBA4), EC 4.1.2.19
   D-Xylulose 1-phosphate <=> Dihydroxyacetone phosphate + glycolaldehyde  (cytoplasm)

6. Glycolaldehyde dehydrogenase (GCALDDr), EC 1.2.1.21
   glycolaldehyde + H2O + NAD+ <=> glycolate + 2 H+ + NADH  (cytoplasm)
   Genes: Klebsiella_michiganensis_10_5242__.RAST.CDS.1487

7. lacaldehyde reductase (S-propane-1,2-diol forming) (LCARS), EC 1.1.1.77
   H+ + (S)-lactaldehyde + NADH <=> (S)-propane-1,2-diol + NAD+  (cytoplasm)
   Genes: Klebsiella_michiganensis_10_5242__.RAST.CDS.3255

8. Phosphoglycolate Phosphatase (PGLYCP), EC 3.1.3.18
   2-phosphonatoglycolate(3-) + H2O => glycolate + phosphate  (cytoplasm)
   Genes: Klebsiella_michiganensis_10_5242__.RAST.CDS.3993

9. (R,R)-tartrate carboxy-lyase (D-glycerate-forming) (TARCGLYL), EC 4.1.1.73
   H+ + L-tartrate <=> CO2 + D-glycerate  (cytoplasm)
   Genes: Klebsiella_michiganensis_10_5242__.RAST.CDS.1054 and Klebsiella_michiganensis_10_5242__.RAST.CDS.1054

10. tartronate semialdehyde reductase, NADP (TRSARry), EC 1.1.1.60
   2-Hydroxy-3-oxopropanoate + H+ + NADPH <=> D-glycerate + NADP+  (cytoplasm)
   Genes: Klebsiella_michiganensis_10_5242__.RAST.CDS.3778

11. tartrate dehydrogenase (TARTRDH), EC 1.1.1.93
   NAD+ + L-tartrate <=> H+ + NADH + Oxaloglycolate  (cytoplasm)
   Genes: Klebsiella_michiganensis_10_5242__.RAST.CDS.1054 and Klebsiella_michiganensis_10_5242__.RAST.CDS.1054

12. meso-Tartaric acid:NAD+ oxidoreductase (TARTRDH2), EC 1.1.1.93
   NAD+ + meso-Tartrate <=> H+ + NADH + Oxaloglycolate  (cytoplasm)
   Genes: Klebsiella_michiganensis_10_5242__.RAST.CDS.1054 and Klebsiella_michiganensis_10_5242__.RAST.CDS.1054

13. tartronate semialdehyde reductase irreversible (TRSAR)
   2-Hydroxy-3-oxopropanoate + H+ + NADH => D-glycerate + NAD+  (cytoplasm)
   Genes: Klebsiella_michiganensis_10_5242__.RAST.CDS.3778